Vesicle trafficking > endocytic trafficking > ESCRT-mediated sorting > ESCRT-III complex
Oryza sativa ssp. indica, MapMan bin assignment (PLAZA 5.0)

Identifier: 22.4.1.3
Parent bin: Vesicle trafficking > endocytic trafficking > ESCRT-mediated sorting
Child terms with annotated genes: Vesicle trafficking > endocytic trafficking > ESCRT-mediated sorting > ESCRT-III complex > component VPS20 (1); Vesicle trafficking > endocytic trafficking > ESCRT-mediated sorting > ESCRT-III complex > component VPS32/SNF7 (4); Vesicle trafficking > endocytic trafficking > ESCRT-mediated sorting > ESCRT-III complex > component VPS2/CHMP2 (4); Vesicle trafficking > endocytic trafficking > ESCRT-mediated sorting > ESCRT-III complex > component VPS24 (2); Vesicle trafficking > endocytic trafficking > ESCRT-mediated sorting > ESCRT-III complex > associated component VPS46/CHMP1 (1); Vesicle trafficking > endocytic trafficking > ESCRT-mediated sorting > ESCRT-III complex > associated component VPS60 (2); Vesicle trafficking > endocytic trafficking > ESCRT-mediated sorting > ESCRT-III complex > associated component FREE1 (2)

Vesicle trafficking > endocytic trafficking > ESCRT-mediated sorting > ESCRT-III complex > component VPS20 (1):
- OsR498G0204237600.01

Vesicle trafficking > endocytic trafficking > ESCRT-mediated sorting > ESCRT-III complex > component VPS32/SNF7 (4):
OsR498G0612916900.01, OsR498G0916877500.01, OsR498G1119346000.01, OsR498G1220823700.01

Vesicle trafficking > endocytic trafficking > ESCRT-mediated sorting > ESCRT-III complex > component VPS2/CHMP2 (4):
- OsR498G0306637600.01
- OsR498G0713849700.01
- OsR498G1018899600.01
- OsR498G1120766200.01

Vesicle trafficking > endocytic trafficking > ESCRT-mediated sorting > ESCRT-III complex > component VPS24 (2):
OsR498G0305095900.01 OsR498G0714303800.01

Vesicle trafficking > endocytic trafficking > ESCRT-mediated sorting > ESCRT-III complex > associated component VPS46/CHMP1 (1):
OsR498G0613046700.01

Vesicle trafficking > endocytic trafficking > ESCRT-mediated sorting > ESCRT-III complex > associated component VPS60 (2):
- OsR498G0100013000.01
- OsR498G0509563700.01

Vesicle trafficking > endocytic trafficking > ESCRT-mediated sorting > ESCRT-III complex > associated component FREE1 (2):
- OsR498G0613324700.01
- OsR498G0714613700.01
